Redox homeostasis > enzymatic reactive oxygen scavenging > superoxide dismutase activities > manganese superoxide dismutase (MSD)
Phyllostachys edulis, MapMan bin assignment (PLAZA 5.0)

Identifier: 10.2.1.2
Parent bin: Redox homeostasis > enzymatic reactive oxygen scavenging > superoxide dismutase activities

Genes assigned to this bin (2):
- PH02Gene09555
- PH02Gene43183
